A KEGG organism pathway
Organism: Shewanella bicestrii (Prokaryotes > Bacteria > other Gammaproteobacteria > Shewanella)
The steps and any description are KEGG's general ones. This genome's genes are matched to them by orthology.

[Reactions]
* 3-Chloro-2-methyldienelactone => 3-Chloro-2-methylmaleylacetate. 3-Chloro-2-methyldienelactone + H2O <=> 3-Chloro-2-methylmaleylacetate (R09220, EC 3.1.1.45). Catalysed by carboxymethylenebutenolidase: CF168_04190, CF168_04325.
* 2-Chloro-5-methyl-cis-dienelactone => 2-Chloro-5-methylmaleylacetate. 2-Chloro-5-methyl-cis-dienelactone + H2O <=> 2-Chloro-5-methylmaleylacetate (R09222, EC 3.1.1.45). Catalysed by carboxymethylenebutenolidase: CF168_04190, CF168_04325.

Name of this pathway: Toluene degradation - Shewanella bicestrii
KEGG pathway sbj00623
Class: Metabolism > Xenobiotics biodegradation and metabolism
